RNA degradation - Lachnoclostridium sp. YL32
KEGG pathway lacy03018
Organism: Lachnoclostridium sp. YL32 (Prokaryotes > Bacteria > Clostridia > Lachnoclostridium)
The steps and any description are KEGG's general ones. This genome's genes are matched to them by orthology.
Class: Genetic Information Processing > Folding, sorting and degradation

Genes:
* A4V08_08140: phosphopyruvate hydratase [K01689; EC 4.2.1.11]
* A4V08_06815: polyribonucleotide nucleotidyltransferase [K00962; EC 2.7.7.8]
* A4V08_08125: ribonuclease R [K12573; EC 3.1.13.1]
* A4V08_05115: ATP-dependent RNA helicase [K05592; EC 5.6.2.7]
* A4V08_25450: DNA helicase RecQ [K03654; EC 5.6.2.4]
* A4V08_21145: transcription termination factor Rho [K03628]
* A4V08_11710: ribonuclease Y [K18682; EC 3.1.-.-]
* A4V08_25635: ribonuclease J [K12574; EC 3.1.-.-]
* A4V08_04110: 6-phosphofructokinase [K00850; EC 2.7.1.11]
* A4V08_05055: molecular chaperone DnaK [K04043]
* A4V08_26810: molecular chaperone GroEL [K04077; EC 5.6.1.7]
* A4V08_19320: RNA degradosome polyphosphate kinase [K00937; EC 2.7.4.1]
